Organism: Scyliorhinus torazame. Proteins placed by automatic annotation (unreviewed entries).

Member: sphingomyelin phosphodiesterase (EC 3.1.4.12). Genes: scyTo_0012929 (A0A401NKZ4), scyTo_0013051 (A0A401NN88)
  a sphingomyelin + H2O = phosphocholine + an N-acylsphing-4-enine + H(+) [RHEA:19253]
  N-(hexadecanoyl)-sphing-4-enine-1-phosphocholine + H2O = N-hexadecanoylsphing-4-enine + phosphocholine + H(+) [RHEA:45644]
Member: ceramidase (EC 3.5.1.23). Genes: scyTo_0006874 (A0A401NHV5), scyTo_0001261 (A0A401PB78), scyTo_0001260 (A0A401PB80), scyTo_0005698 (A0A401PBN2)
  an N-acylsphing-4-enine + H2O = sphing-4-enine + a fatty acid [RHEA:20856]
  N-(9Z-octadecenoyl)-sphing-4-enine + H2O = sphing-4-enine + (9Z)-octadecenoate [RHEA:41299]
  an N-acylsphinganine + H2O = sphinganine + a fatty acid [RHEA:33551]
Member. Genes: scyTo_0011203 (A0A401NIX4), scyTo_0014838 (A0A401NVY2), scyTo_0013475 (A0A401NXI2), scyTo_0006005 (A0A401PES6), scyTo_0002718 (A0A401PKM2), scyTo_0024959 (A0A401QFP6)
  sphinganine + octadecanoyl-CoA = N-(octadecanoyl)-sphinganine + CoA + H(+) [RHEA:36547]
Member. Genes: scyTo_0019106 (A0A401PSZ9)
  N-(9Z-octadecenoyl)-sphing-4-enine + UDP-alpha-D-xylose = beta-D-xylosyl-(1<->1')-N-(9Z-octadecenoyl)-sphing-4-enine + UDP + H(+) [RHEA:70247]
  UDP-alpha-D-xylose + an N-acylsphing-4-enine = a beta-D-xylosyl-(1<->1')-N-acylsphing-4-enine + UDP + H(+) [RHEA:70243]
Other members. Genes: scyTo_0014029 (A0A401NFS6), scyTo_0007529 (A0A401NU45)

Pathway: sphingolipid metabolism (lipid metabolism) in Scyliorhinus torazame.
